Pantothenate and CoA biosynthesis - Mycoplasmopsis fermentans M64
KEGG pathway mfm00770
Organism: Mycoplasmopsis fermentans M64 (Prokaryotes > Bacteria > Mycoplasmatota > Mycoplasmopsis)
Genes are placed on KEGG's reference pathway by orthology. The organism may not use every step.
Class: Metabolism > Metabolism of cofactors and vitamins

Reactions
Pantetheine 4'-phosphate <=> Dephospho-CoA. ATP + Pantetheine 4'-phosphate <=> Diphosphate + Dephospho-CoA (R03035, EC 2.7.7.3). Catalysed by pantetheine-phosphate adenylyltransferase: coaD (MfeM64YM_0192).
Dephospho-CoA => CoA. ATP + Dephospho-CoA <=> ADP + CoA (R00130, EC 2.7.1.24). Catalysed by dephospho-CoA kinase: coaE (MfeM64YM_0080).
3-Aminopropanal => beta-Alanine. 3-Aminopropanal + NAD+ + H2O <=> beta-Alanine + NADH + H+ (R00904, EC 1.2.1.3). Catalysed by aldehyde dehydrogenase (NAD+): aldH (MfeM64YM_1010).
CoA + Apo-[acyl-carrier protein] => Acyl-carrier protein + Adenosine 3',5'-bisphosphate. CoA + Apo-[acyl-carrier protein] <=> Adenosine 3',5'-bisphosphate + Acyl-carrier protein (R01625, EC 2.7.8.7). Catalysed by holo-[acyl-carrier protein] synthase: acpS (MfeM64YM_0136).
